A KEGG organism pathway
Organism: Sorex araneus (European shrew) (Eukaryotes > Animals > Mammals > Eulipotyphla)
Projected from a reference pathway through KEGG orthologs, so not all of it need apply to this organism.

[Interactions and regulation (reference wiring, genes placed by orthology)]
- CASP3 activates XKR9 group (XKR9, XKR4, XKR7, XKR6).
- CASP3 inhibits ATP8A1 group (ATP8A1, ATP8A2, ATP11C, ATP11A, ATP11B, 101547660 [DRS2]).
- XKR9 group binds BSG.
- XKR9 group changes state to Phosphatidylserine.
- Phosphatidylserine binds MFGE8, GAS6, PROS1, ADGRB1, TIMD4/101541526 [HAVCR1]/101543661 [HAVCR2], AGER and STAB1/STAB2.
- MFGE8 binds ITGAV.
- ITGAV binds ITGB3/ITGB5.
- ITGB3/ITGB5 binds PTK2.
- PTK2 phosphorylates BCAR1.
- BCAR1 binds CRK/CRKL.
- CRK/CRKL activates DOCK1 by binding.
- DOCK1 activates RAC1.
- RAC1 activates ABCA1.
- GAS6 binds MERTK, AXL and TYRO3.
- MERTK indirectly activates MAPK1/MAPK3/101541587 [ERK].
- MAPK1/MAPK3/101541587 [ERK] indirectly induces expression of PTGS2 and ATP2A3/ATP2A1/ATP2A2.
- PTGS2 indirectly activates Prostaglandin E2.
- Prostaglandin E2 activates PTGER2/PTGER4.
- PTGER2/PTGER4 indirectly activates CREB1.
- CREB1 induces expression of TGFB1.
- ATP2A3/ATP2A1/ATP2A2 indirectly inhibits CAMK2G group (CAMK2G, CAMK2A, CAMK2B, CAMK2D).
- CAMK2G group phosphorylates MAPK14 group (MAPK14, MAPK13, MAPK12, MAPK11).
- MAPK14 group phosphorylates MAPKAPK2.
- MAPKAPK2 changes state to ALOX5 (phosphorylation).
- AXL binds ELMO1.
- ELMO1 binds DOCK1.
- TYRO3 binds ELMO1.
- PROS1 binds MERTK and TYRO3.
- ADGRB1 binds ELMO1.
- TIMD4/101541526 [HAVCR1]/101543661 [HAVCR2] activates RAC1.
- AGER binds RAC1.
- STAB1/STAB2 binds GULP1.
- GULP1 activates RAC1.
- ATP8A1 group binds CDC50B group (CDC50B, CDC50A, 101542656 [TMEM30], 101557697 [TMEM30]).
- ATP8A1 group changes state to Phosphatidylserine.
- ATP binds P2RY2/P2RY6/P2RY12.
- UTP binds P2RY2/P2RY6/P2RY12.
- Sphingosine 1-phosphate binds S1PR1.
- S1PR1 activates NFATC2 group (NFATC2, NFATC1, NFATC3, NFATC4).
- NFATC2 group induces expression of HIF1A/ARNT.
- HIF1A/ARNT induces expression of EPO.
- EPO binds EPOR.
- EPOR activates JAK2.
- JAK2 phosphorylates MAPK1/MAPK3/101541587 [ERK].
- CX3CL1 binds CX3CR1.
- CX3CR1 indirectly induces expression of MERTK.
- THBS1 binds CD36/101545905 [CD36].
- CD36/101545905 [CD36] indirectly activates MAP2K1/MAP2K2.
- MAP2K1/MAP2K2 phosphorylates MAPK1/MAPK3/101541587 [ERK].
- ANO6 group (ANO6, ANO3, ANO4, ANO5, ANO7, ANO9) changes state to Phosphatidylserine.
- CALR binds LRP1 and C1QA/C1QB/C1QC.
- C1QA/C1QB/C1QC binds LRP1 and SCARF1.
- LRP1 binds GULP1.
- SCARF1 binds GULP1.
- CD47 binds SIRPB1.
- SIRPB1 activates PTPN6, PTPN11/101556236 [PTPN11], SIGLEC10/101553466 [SIGLEC10] and PECAM1.
- SIGLEC10/101553466 [SIGLEC10] activates PTPN6 and PTPN11/101556236 [PTPN11].
- PECAM1 activates PTPN6.
- CD24 binds SIGLEC10/101553466 [SIGLEC10].
- PECAM1 binds PECAM1.
- ADAM17/ADAM10/ADAM9 inhibits MERTK.
- MEGF11/MEGF10 binds C1QA/C1QB/C1QC and GULP1.
- RAB5A/RAB5B/RAB5C binds TGFBRAP1 group (TGFBRAP1, VPS8, VPS11, VPS16, VPS18).
- S-Adenosyl-L-methionine activates DNMT3A.
- DNMT3A indirectly inhibits DUSP4 group (DUSP4, DUSP5, DUSP16, DUSP2, DUSP8, DUSP7).
- DUSP4 group inhibits MAPK1/MAPK3/101541587 [ERK].
- NAD+ activates SIRT1.
- SIRT1 activates PBX1/101553756 [PBX1].
- PBX1/101553756 [PBX1] induces expression of IL10.
- SLC66A1 changes state to L-Arginine.
- VPS11 group (VPS11, VPS16, VPS18, VPS39, VPS41) binds RAB7A/RAB7B.
- LIPA activates NR1H3/NR1H2 and PPARD/PPARG.
- NR1H3/NR1H2 induces expression of ALOX15, ABCA1 and TGFB1.
- PLA2G15 activates PPARD/PPARG.
- PPARG binds RXRA.
- PPARG induces expression of MERTK, GAS6, MFGE8 and CD36/101545905 [CD36].

[Genes]
- 101555430: cytochrome b-c1 complex subunit Rieske, mitochondrial [K00411; EC 7.1.1.8]
- ALOX15 (101547759): arachidonate 15-lipoxygenase [K00460; EC 1.13.11.33]
- ALOX5 (101551293): arachidonate 5-lipoxygenase [K00461; EC 1.13.11.34]
- LIPA (101549975): lysosomal acid lipase/cholesteryl ester hydrolase [K01052; EC 3.1.1.13]
- 101552446: caspase-1-like [K01370; EC 3.4.22.36]
- ARG2 (101551844): arginase [K01476; EC 3.5.3.1]
- ARG1 (101557345): arginase [K01476; EC 3.5.3.1]
- ODC1 (101540213): ornithine decarboxylase [K01581; EC 4.1.1.17]
- 101540620: ornithine decarboxylase [K01581; EC 4.1.1.17]
- CASP3 (101539340): caspase-3 [K02187; EC 3.4.22.56]
- PANX1 (101556146): pannexin 1 [K03443]
- PROS1 (101537018): vitamin K-dependent protein S [K03908]
- C1QA (101549442): complement C1q subcomponent subunit A [K03986]
- C1QB (101541586): complement C1q subcomponent subunit B [K03987]
- C1QC (101549707): complement C1q subcomponent subunit C [K03988]
- CX3CR1 (101540574): CX3C chemokine receptor 1 [K04192]
- PTGER2 (101553999): prostaglandin E2 receptor EP2 subtype [K04259]
- PTGER4 (101542741): prostaglandin E2 receptor EP4 subtype [K04261]
- P2RY2 (101545883): P2Y purinoceptor 2 [K04269]
- P2RY6 (101545610): P2Y purinoceptor 6 [K04272]
- S1PR1 (101545960): sphingosine 1-phosphate receptor 1 [K04288]
- P2RY12 (101539562): P2Y purinoceptor 12 [K04298]
- MAP2K1 (101550720): dual specificity mitogen-activated protein kinase kinase 1 [K04368; EC 2.7.12.2]
- MAP2K2 (101555057): dual specificity mitogen-activated protein kinase kinase 2 [K04369; EC 2.7.12.2]
- 101541587: mitogen-activated protein kinase 1-like [K04371; EC 2.7.11.24]
- MAPK1 (101545848): mitogen-activated protein kinase 1 isoform X1 [K04371; EC 2.7.11.24]
- MAPK3 (101559341): mitogen-activated protein kinase 3 isoform X1 [K04371; EC 2.7.11.24]
- RAC1 (101557373): ras-related C3 botulinum toxin substrate 1 [K04392]
- CASP7 (101536946): caspase-7 [K04397; EC 3.4.22.60]
- CRK (101543637): adapter molecule crk isoform X1 [K04438]
- CRKL (101547306): crk-like protein [K04438]
- MAPK14 (101536977): mitogen-activated protein kinase 14 isoform X1 [K04441; EC 2.7.11.24]
- MAPK13 (101537598): mitogen-activated protein kinase 13 [K04441; EC 2.7.11.24]
- MAPK12 (101545321): mitogen-activated protein kinase 12 [K04441; EC 2.7.11.24]
- MAPK11 (101554044): mitogen-activated protein kinase 11 [K04441; EC 2.7.11.24]
- MAPKAPK2 (101552098): MAP kinase-activated protein kinase 2 [K04443; EC 2.7.11.1]
- NFATC1 (101554287): nuclear factor of activated T-cells, cytoplasmic 1 [K04446]
- JAK2 (101550196): tyrosine-protein kinase JAK2 [K04447; EC 2.7.10.2]
- DUSP4 (101539099): dual specificity protein phosphatase 4 [K04459; EC 3.1.3.16, 3.1.3.48]
- DUSP5 (101539347): dual specificity protein phosphatase 5 [K04459; EC 3.1.3.16, 3.1.3.48]
- DUSP16 (101544171): dual specificity protein phosphatase 16 [K04459; EC 3.1.3.16, 3.1.3.48]
- DUSP2 (101544519): dual specificity protein phosphatase 2 [K04459; EC 3.1.3.16, 3.1.3.48]
- DUSP8 (101549792): dual specificity protein phosphatase 8 [K04459; EC 3.1.3.16, 3.1.3.48]
- DUSP7 (101552208): dual specificity protein phosphatase 7 [K04459; EC 3.1.3.16, 3.1.3.48]
- PPARD (101556204): peroxisome proliferator-activated receptor delta isoform X1 [K04504]
- CAMK2G (101542258): calcium/calmodulin-dependent protein kinase type II subunit gamma [K04515; EC 2.7.11.17]
- CAMK2A (101545625): calcium/calmodulin-dependent protein kinase type II subunit alpha isoform X1 [K04515; EC 2.7.11.17]
- CAMK2B (101549665): calcium/calmodulin-dependent protein kinase type II subunit beta isoform X1 [K04515; EC 2.7.11.17]
- CAMK2D (101549827): calcium/calmodulin-dependent protein kinase type II subunit delta isoform X1 [K04515; EC 2.7.11.17]
- LRP1 (101554627): prolow-density lipoprotein receptor-related protein 1 [K04550]
- ADGRB1 (101541908): brain-specific angiogenesis inhibitor 1 [K04596]
- SPHK2 (101538217): sphingosine kinase 2 isoform X1 [K04718; EC 2.7.1.91]
- SPHK1 (101554247): sphingosine kinase 1 [K04718; EC 2.7.1.91]
- EPOR (101545876): erythropoietin receptor [K05079]
- AXL (101545011): AXL receptor tyrosine kinase [K05115; EC 2.7.10.1]
- TYRO3 (101554933): TYRO3 protein tyrosine kinase 3 [K05116; EC 2.7.10.1]
- MERTK (101547958): c-mer proto-oncogene tyrosine kinase [K05117; EC 2.7.10.1]
- EPO (101546751): erythropoietin [K05437]
- IL10 (101541610): interleukin-10 [K05443]
- GAS6 (101544484): growth arrest-specific 6 [K05464]
- CX3CL1 (101536982): fractalkine [K05508]
- ABCA1 (101543604): ATP-binding cassette sub-family A member 1 [K05641]
- PTPN6 (101546555): tyrosine-protein phosphatase non-receptor type 6 [K05697; EC 3.1.3.48]
- PTK2 (101540332): focal adhesion kinase 1 [K05725; EC 2.7.10.2]
- BCAR1 (101557104): breast cancer anti-estrogen resistance protein 1 [K05726]
- ATP2A3 (101554459): sarcoplasmic/endoplasmic reticulum calcium ATPase 3 [K05853; EC 7.2.2.10]
- ATP2A1 (101556286): sarcoplasmic/endoplasmic reticulum calcium ATPase 1 isoform X1 [K05853; EC 7.2.2.10]
- ATP2A2 (101557445): sarcoplasmic/endoplasmic reticulum calcium ATPase 2 isoform X2 [K05853; EC 7.2.2.10]
- CREB1 (101552417): cyclic AMP-responsive element-binding protein 1 isoform X1 [K05870]
- ADAM17 (101541255): disintegrin and metalloproteinase domain-containing protein 17 [K06059; EC 3.4.24.86]
- PLA2G15 (101548710): group XV phospholipase A2 [K06129; EC 3.1.1.5]
- 101545905: platelet glycoprotein 4-like [K06259]
- CD36 (101546427): platelet glycoprotein 4-like isoform X1 [K06259]
- CD47 (101553414): leukocyte surface antigen CD47 [K06266]
- CD24 (105942838): signal transducer CD24 [K06469]
- PECAM1 (101545882): platelet endothelial cell adhesion molecule [K06471]
- ITGAV (101553309): LOW QUALITY PROTEIN: integrin alpha-V [K06487]
- ITGB3 (101558008): integrin beta-3 [K06493]
- BSG (101551058): basigin [K06535]
- SIRPB1 (101542855): signal-regulatory protein beta-1 [K06551]
- ITGB5 (101549452): integrin beta-5 [K06588]
- ADAM10 (101538322): disintegrin and metalloproteinase domain-containing protein 10 [K06704; EC 3.4.24.81]
- SIGLEC10 (101553205): sialic acid binding Ig-like lectin 10 [K06749]
- 101553466: sialic acid binding Ig-like lectin 10 [K06749]
- ADAM9 (101543476): disintegrin and metalloproteinase domain-containing protein 9 [K06834; EC 3.4.24.-]
- PTPN11 (101552022): tyrosine-protein phosphatase non-receptor type 11 [K07293; EC 3.1.3.48]
- 101556236: tyrosine-protein phosphatase non-receptor type 11 [K07293; EC 3.1.3.48]
- SLC2A1 (101542959): solute carrier family 2, facilitated glucose transporter member 1 [K07299]
- RAB14 (101551089): LOW QUALITY PROTEIN: ras-related protein Rab-14 [K07881]
- RAB5A (101546359): ras-related protein Rab-5A isoform X1 [K07887]
- RAB5B (101544573): ras-related protein Rab-5B isoform X1 [K07888]
- RAB5C (101551386): ras-related protein Rab-5C isoform X1 [K07889]
- RAB7A (101539169): ras-related protein Rab-7a [K07897; EC 3.6.5.2]
- RAB7B (101543307): ras-related protein Rab-7b [K07898]
- RAB17 (101559057): ras-related protein Rab-17 [K07909]
- CALR (101551951): calreticulin [K08057]
- SLC16A1 (101540847): monocarboxylate transporter 1 [K08179]
- 101550706: monocarboxylate transporter 1 [K08179]
- HIF1A (101538909): hypoxia-inducible factor 1-alpha isoform X1 [K08268]
- GPR132 (101557861): G protein-coupled receptor 132 [K08426]
- RXRA (101553357): retinoic acid receptor RXR-alpha [K08524]
- PPARG (101544894): peroxisome proliferator-activated receptor gamma isoform X1 [K08530]
- NR1H2 (101551525): oxysterols receptor LXR-beta isoform X1 [K08535]
- NR1H3 (101547453): oxysterols receptor LXR-alpha [K08536]
- CPT1A (101556388): carnitine O-palmitoyltransferase 1, liver isoform [K08765; EC 2.3.1.21]
- ARNT (101553552): aryl hydrocarbon receptor nuclear translocator [K09097]
- 101553756: homeobox protein extradenticle-like [K09355]
- PBX1 (101555478): pre-B-cell leukemia transcription factor 1 isoform X1 [K09355]
- CH25H (101550231): cholesterol 25-hydroxylase [K10223; EC 1.14.99.38]
- SIRT1 (101541735): NAD-dependent protein deacetylase sirtuin-1 isoform X1 [K11411; EC 2.3.1.286]
- PTGS2 (101543763): prostaglandin G/H synthase 2 [K11987; EC 1.14.99.1]
- ELMO1 (101555375): engulfment and cell motility protein 1 [K12366]
- SGK1 (101551219): serum/glucocorticoid-regulated kinase 1 [K13302; EC 2.7.11.1]
- TGFB1 (101551346): transforming growth factor beta-1 [K13375]
- DOCK1 (101549316): LOW QUALITY PROTEIN: dedicator of cytokinesis protein 1 [K13708]
- ATP8A1 (101544872): phospholipid-transporting ATPase IA [K14802; EC 7.6.2.1]
- 101547660: phospholipid-transporting ATPase IB-like [K14802; EC 7.6.2.1]
- ATP8A2 (101547935): phospholipid-transporting ATPase IB [K14802; EC 7.6.2.1]
- PLA2G6 (101557528): 85/88 kDa calcium-independent phospholipase A2 isoform X1 [K16343; EC 3.1.1.4]
- THBS1 (101549465): thrombospondin-1 [K16857]
- MFGE8 (101548254): lactadherin [K17253]
- NFATC2 (101555053): nuclear factor of activated T-cells, cytoplasmic 2 [K17332]
- NFATC3 (101549236): nuclear factor of activated T-cells, cytoplasmic 3 isoform X1 [K17333]
- NFATC4 (101538630): nuclear factor of activated T-cells, cytoplasmic 4 isoform X1 [K17334]
- DNMT3A (101551565): DNA (cytosine-5)-methyltransferase 3A [K17398; EC 2.1.1.37]
- STAB2 (101541670): stabilin-2 [K19013]
- STAB1 (101550258): stabilin-1 [K19020]
- ANO5 (101557430): anoctamin-5 [K19480]
- ANO3 (101551918): anoctamin-3 [K19498]
- ANO4 (101551718): anoctamin-4 [K19499]
- ANO6 (101553284): anoctamin-6 [K19500]
- ANO7 (101539928): anoctamin-7 [K19501]
- ANO9 (101551094): anoctamin-9 [K19503]
- CPT1B (101547962): carnitine O-palmitoyltransferase 1, muscle isoform [K19523; EC 2.3.1.21]
- CPT1C (101543436): carnitine O-palmitoyltransferase 1, brain isoform [K19524; EC 2.3.1.21]
- AGER (101545016): advanced glycosylation end product-specific receptor isoform X3 [K19722]
- TGFBRAP1 (101553195): transforming growth factor-beta receptor-associated protein 1 [K20177]
- VPS8 (101544663): vacuolar protein sorting-associated protein 8 homolog isoform X2 [K20178]
- VPS11 (101551017): vacuolar protein sorting-associated protein 11 homolog isoform X1 [K20179]
- VPS16 (101554484): vacuolar protein sorting-associated protein 16 homolog isoform X1 [K20180]
- VPS18 (101554572): vacuolar protein sorting-associated protein 18 homolog [K20181]
- VPS39 (101557797): vam6/Vps39-like protein isoform X2 [K20183]
- VPS41 (101556158): vacuolar protein sorting-associated protein 41 homolog [K20184]
- 101541526: hepatitis A virus cellular receptor 1 homolog [K20413]
- 101543661: hepatitis A virus cellular receptor 2 [K20414]
- GULP1 (101550993): PTB domain-containing engulfment adapter protein 1 isoform X1 [K23285]
- SLC66A1 (101543633): solute carrier family 66 (lysosomal lysine-arginine transporter), member 1 [K23678]
- MEGF11 (101541296): multiple epidermal growth factor-like domains protein 11 [K24068]
- MEGF10 (101559052): multiple epidermal growth factor-like domains protein 10 [K24068]
- SCARF1 (101540101): scavenger receptor class F member 1 [K24318]
- XKR4 (101550821): XK-related protein 4/6/7 [K26811]
- XKR7 (101557174): XK-related protein 4/6/7 [K26811]
- XKR6 (101557901): XK-related protein 4/6/7 [K26811]
- XKR9 (101545193): XK-related protein 9 [K26814]
- ATP11C (101544598): phospholipid-transporting ATPase [K26934; EC 7.6.2.1]
- ATP11A (101547376): phospholipid-transporting ATPase [K26934; EC 7.6.2.1]
- ATP11B (101552689): phospholipid-transporting ATPase [K26934; EC 7.6.2.1]
- CDC50B (101539607): cell cycle control protein 50 [K26935]
- 101542656: cell cycle control protein 50 [K26935]
- CDC50A (101548478): cell cycle control protein 50 [K26935]
- 101557697: cell cycle control protein 50 [K26935]
- TIMD4 (101543394): T-cell immunoglobulin and mucin domain-containing protein 4 [K26936]

The pathway described above: Efferocytosis - Sorex araneus (European shrew)
KEGG pathway sara04148
Class: Cellular Processes > Transport and catabolism
